Ergot alkaloid biosynthesis in Colletotrichum asianum

Class: Alkaloid biosynthesis. Proteins placed by automatic annotation (unreviewed entries).

Other members. Genes: GQ607_012521 (A0A8H3ZHS2)
